Glycerophospholipid metabolism in Desulfurivibrio alkaliphilus AHT 2

Class: Membrane lipid metabolism. Proteins placed by automatic annotation (unreviewed entries).

Member: glycerol-3-phosphate dehydrogenase [NAD(P)(+)] (EC 1.1.1.94); glycerol-3-phosphate dehydrogenase (NAD(+)) (EC 1.1.1.8). Genes: gpsA (DaAHT2_2105, D6Z5N9)
  sn-glycerol 3-phosphate + NAD(+) = dihydroxyacetone phosphate + NADH + H(+) [RHEA:11092]
  sn-glycerol 3-phosphate + NADP(+) = dihydroxyacetone phosphate + NADPH + H(+) [RHEA:11096]
